AGORA2 Lactobacillus ruminis ERR2221355: Galactose metabolism
Organism: Lactobacillus ruminis ERR2221355
9 reactions and 10 genes.
Reactions are grouped by the subsystem they have in other AGORA2 strains.

1. 6-phospho-beta-galactosidase (6PGALSZ2i), EC 3.2.1.85
   H2O + Lactose 6-phosphate <-> 6-Phospho-D-galactose + beta D-glucose  (cytoplasm)
   Genes: ERR2221355.contigs.RAST.CDS.388

2. galactose-6-phosphate isomerase (GAL6PI), EC 5.3.1.26
   6-Phospho-D-galactose <-> D-Tagatose 6-phosphate  (cytoplasm)
   Genes: ERR2221355.contigs.RAST.CDS.398 or ERR2221355.contigs.RAST.CDS.399

3. b-galactosidase (LACZ), EC 3.2.1.23
   H2O + Lactose -> D-Galactose + D-glucose  (cytoplasm)
   Genes: ERR2221355.contigs.RAST.CDS.975 or ERR2221355.contigs.RAST.CDS.164

4. Galactokinase (GALK), EC 2.7.1.6
   ATP + D-Galactose -> ADP + D-galactopyranose 1-phosphate + H+  (cytoplasm)
   Genes: ERR2221355.contigs.RAST.CDS.870

5. Galactose-1-Phosphate Uridylyltransferase (GALT), EC 2.7.7.10, 2.7.7.64
   D-galactopyranose 1-phosphate + H+ + UTP <-> Diphosphate + UDP-D-galactose(2-)  (cytoplasm)
   Genes: ERR2221355.contigs.RAST.CDS.869

6. UDPglucose 4-Epimerase (UDPG4E), EC 5.1.3.2
   UDPglucose <-> UDP-D-galactose(2-)  (cytoplasm)
   Genes: ERR2221355.contigs.RAST.CDS.613

7. UDPglucose-Hexose-1-Phosphate Uridylyltransferase (UGLT), EC 2.7.7.12
   D-galactopyranose 1-phosphate + UDPglucose <-> D-Glucose 1-phosphate + UDP-D-galactose(2-)  (cytoplasm)

8. UTP-Glucose-1-Phosphate Uridylyltransferase (GALU), EC 2.7.7.9
   D-Glucose 1-phosphate + H+ + UTP <-> Diphosphate + UDPglucose  (cytoplasm)
   Genes: ERR2221355.contigs.RAST.CDS.1722

9. Tagatose-bisphosphate aldolase (TGBPA), EC 4.1.2.40
   D-Tagatose 1,6-biphosphate <-> Dihydroxyacetone phosphate + Glyceraldehyde 3-phosphate  (cytoplasm)
   Genes: ERR2221355.contigs.RAST.CDS.400